# Phytohormone action > signalling peptides > NCRP (non-cysteine-rich-peptide) category > PIP/PIPL-peptide activity

Organism: Salvia bowleyana
Source: MapMan bin assignment (PLAZA 5.0)

Phytohormone action > signalling peptides > NCRP (non-cysteine-rich-peptide) category > PIP/PIPL-peptide activity > PIP/PIPL-precursor polypeptide (4):
SalBow5G2455, SalBow5G4420, SalBow7G3765, SalBow8G0022

Identifier: 11.10.1.1
Parent bin: Phytohormone action > signalling peptides > NCRP (non-cysteine-rich-peptide) category
Child terms with annotated genes: Phytohormone action > signalling peptides > NCRP (non-cysteine-rich-peptide) category > PIP/PIPL-peptide activity > PIP/PIPL-precursor polypeptide (4)
